Clusters of the STRING functional association network
Organism: Microtetraspora glauca

Mycothiol metabolic process, and DSBA-like thioredoxin domain: GCA_001570385_00855; GCA_001570385_03306; GCA_001570385_03423; GCA_001570385_05397; GCA_001570385_07308; GCA_001570385_07592
Mixed, incl. MatE, and 3-hydroxyacyl-[acyl-carrier-protein] dehydratase activity: GCA_001570385_00399; GCA_001570385_00400; GCA_001570385_00401; GCA_001570385_00419; GCA_001570385_05509; GCA_001570385_06341
Mixed, incl. Endomembrane system, and Antibiotic resistance: GCA_001570385_03176; GCA_001570385_03300; GCA_001570385_03301; GCA_001570385_03302; GCA_001570385_03303; GCA_001570385_03305
Mixed, incl. Elongator protein 3, MiaB family, Radical SAM, and Aminotransferase class I and II: GCA_001570385_02227; GCA_001570385_02228; GCA_001570385_02229; GCA_001570385_02230; GCA_001570385_02231; GCA_001570385_02232
Mixed, incl. Methyltransferase domain, and Xylose isomerase-like TIM barrel: GCA_001570385_08217; GCA_001570385_08218; GCA_001570385_08219; GCA_001570385_08220; GCA_001570385_08221
Mostly uncharacterized, incl. L-asparaginase II, and Glycosaminoglycan binding: GCA_001570385_00880; GCA_001570385_00881; GCA_001570385_00882; GCA_001570385_00886; GCA_001570385_00887; GCA_001570385_00888; GCA_001570385_00889; GCA_001570385_00890; GCA_001570385_00891; GCA_001570385_04935; GCA_001570385_07961
Mixed, incl. Glycosaminoglycan binding, and Peptidase family M48: GCA_001570385_00886; GCA_001570385_00887; GCA_001570385_00888; GCA_001570385_00889; GCA_001570385_00890
Mixed, incl. CopC domain, and Copper resistance protein D: GCA_001570385_00502; GCA_001570385_01385; GCA_001570385_01386; GCA_001570385_01387; GCA_001570385_02900; GCA_001570385_02901; GCA_001570385_03793; GCA_001570385_03794; GCA_001570385_05033; GCA_001570385_05034; GCA_001570385_05957; GCA_001570385_05959; GCA_001570385_06073; GCA_001570385_06074; GCA_001570385_08137; GCA_001570385_08315; GCA_001570385_08316; GCA_001570385_08317
CopC domain, and Copper resistance protein D: GCA_001570385_01385; GCA_001570385_01386; GCA_001570385_01387; GCA_001570385_02900; GCA_001570385_02901; GCA_001570385_03793; GCA_001570385_03794; GCA_001570385_05957; GCA_001570385_05959; GCA_001570385_08137
CopC domain, and Copper resistance protein D: GCA_001570385_03793; GCA_001570385_03794; GCA_001570385_05957; GCA_001570385_05959; GCA_001570385_08137
Dyp-type peroxidase family , and Iron ion transmembrane transport: GCA_001570385_05033; GCA_001570385_05034; GCA_001570385_08315; GCA_001570385_08316; GCA_001570385_08317
Mixed, incl. LytR_cpsA_psr family, and RNA ligase activity: GCA_001570385_02823; GCA_001570385_03750; GCA_001570385_03755; GCA_001570385_03756; GCA_001570385_03757; GCA_001570385_03847; GCA_001570385_04328; GCA_001570385_04330; GCA_001570385_04331; GCA_001570385_04338; GCA_001570385_04339; GCA_001570385_07761; GCA_001570385_07765
Mixed, incl. Elongator protein 3, MiaB family, Radical SAM, and Peptidoglycan biosynthesis: GCA_001570385_02823; GCA_001570385_03847; GCA_001570385_04328; GCA_001570385_04330; GCA_001570385_04331; GCA_001570385_04338; GCA_001570385_04339
Mixed, incl. Heme catabolic process, and Biosynthesis of type II polyketide products: GCA_001570385_04530; GCA_001570385_04531; GCA_001570385_04532; GCA_001570385_04540; GCA_001570385_04541; GCA_001570385_04542; GCA_001570385_04543; GCA_001570385_04544; GCA_001570385_04554; GCA_001570385_04556
Heme catabolic process, and Ubiquinone metabolic process: GCA_001570385_04531; GCA_001570385_04532; GCA_001570385_04544; GCA_001570385_04554; GCA_001570385_04556
Mixed, incl. Aldo/keto reductase family, and Protein of unknown function (DUF2637): GCA_001570385_00686; GCA_001570385_00687; GCA_001570385_00688; GCA_001570385_00689; GCA_001570385_00690; GCA_001570385_00691; GCA_001570385_00692; GCA_001570385_00693; GCA_001570385_00694; GCA_001570385_00695; GCA_001570385_00805; GCA_001570385_00915; GCA_001570385_00916; GCA_001570385_00917; GCA_001570385_03511; GCA_001570385_03512; GCA_001570385_03513; GCA_001570385_03514; GCA_001570385_03515; GCA_001570385_03516; GCA_001570385_03517; GCA_001570385_03518; GCA_001570385_03519; GCA_001570385_04057; GCA_001570385_04058; GCA_001570385_04063; GCA_001570385_06316; GCA_001570385_06317; GCA_001570385_08328
Mixed, incl. Protein of unknown function (DUF2637), and FtsK/SpoIIIE family: GCA_001570385_00686; GCA_001570385_00687; GCA_001570385_00688; GCA_001570385_00689; GCA_001570385_00690; GCA_001570385_00691; GCA_001570385_00692; GCA_001570385_00693; GCA_001570385_00694; GCA_001570385_00695; GCA_001570385_03511; GCA_001570385_03512; GCA_001570385_03513; GCA_001570385_03514; GCA_001570385_03515; GCA_001570385_03516; GCA_001570385_03517; GCA_001570385_03518; GCA_001570385_03519
Mixed, incl. Protein of unknown function (DUF2637), and FtsK/SpoIIIE family: GCA_001570385_00686; GCA_001570385_00687; GCA_001570385_00688; GCA_001570385_00689; GCA_001570385_00690; GCA_001570385_00691; GCA_001570385_00692; GCA_001570385_00693; GCA_001570385_00694; GCA_001570385_00695
Mixed, incl. Protein of unknown function (DUF2637), and FtsK/SpoIIIE family: GCA_001570385_00686; GCA_001570385_00687; GCA_001570385_00688; GCA_001570385_00689; GCA_001570385_00690
Mixed, incl. Protein of unknown function (DUF2637), and FtsK/SpoIIIE family: GCA_001570385_03511; GCA_001570385_03512; GCA_001570385_03513; GCA_001570385_03514; GCA_001570385_03515; GCA_001570385_03516
Aldo/keto reductase family: GCA_001570385_00805; GCA_001570385_04063; GCA_001570385_06316; GCA_001570385_06317; GCA_001570385_08328
Mixed, incl. Bacterial regulatory proteins, tetR family, and Tricarboxylic acid biosynthetic process: GCA_001570385_00193; GCA_001570385_00194; GCA_001570385_00320; GCA_001570385_00441; GCA_001570385_00442; GCA_001570385_00443; GCA_001570385_00444; GCA_001570385_00445; GCA_001570385_00446; GCA_001570385_00447; GCA_001570385_01210; GCA_001570385_01903; GCA_001570385_01904; GCA_001570385_02166; GCA_001570385_02237; GCA_001570385_02238; GCA_001570385_02239; GCA_001570385_02327; GCA_001570385_02412; GCA_001570385_02413; GCA_001570385_02443; GCA_001570385_02794; GCA_001570385_02795; GCA_001570385_02796; GCA_001570385_02797; GCA_001570385_02798; GCA_001570385_02799; GCA_001570385_02801; GCA_001570385_02802; GCA_001570385_03607; GCA_001570385_04233; GCA_001570385_04854; GCA_001570385_04943; GCA_001570385_04944; GCA_001570385_04945; GCA_001570385_05271; GCA_001570385_05643; GCA_001570385_05831; GCA_001570385_05940; GCA_001570385_05941; GCA_001570385_06094; GCA_001570385_06578; GCA_001570385_06579; GCA_001570385_06672; GCA_001570385_06673; GCA_001570385_06674; GCA_001570385_06675; GCA_001570385_06676; GCA_001570385_06889; GCA_001570385_06890; GCA_001570385_07507; GCA_001570385_07680; GCA_001570385_07791; GCA_001570385_07792; GCA_001570385_07891; GCA_001570385_07916; GCA_001570385_07917; GCA_001570385_07971; GCA_001570385_07972; GCA_001570385_08016
Bacterial regulatory proteins, tetR family, and AAA domain: GCA_001570385_00320; GCA_001570385_01210; GCA_001570385_01903; GCA_001570385_01904; GCA_001570385_02166; GCA_001570385_02237; GCA_001570385_02238; GCA_001570385_02239; GCA_001570385_02327; GCA_001570385_02412; GCA_001570385_02413; GCA_001570385_02443; GCA_001570385_03607; GCA_001570385_04233; GCA_001570385_04854; GCA_001570385_04943; GCA_001570385_04944; GCA_001570385_04945; GCA_001570385_05271; GCA_001570385_05643; GCA_001570385_05831; GCA_001570385_06578; GCA_001570385_06579; GCA_001570385_07507; GCA_001570385_07680; GCA_001570385_07791; GCA_001570385_07792; GCA_001570385_07891; GCA_001570385_07916; GCA_001570385_07917; GCA_001570385_07971; GCA_001570385_07972; GCA_001570385_08016
Bacterial regulatory proteins, tetR family, and Virulence activator alpha C-term: GCA_001570385_00320; GCA_001570385_01210; GCA_001570385_01903; GCA_001570385_01904; GCA_001570385_02166; GCA_001570385_02327; GCA_001570385_02412; GCA_001570385_02413; GCA_001570385_02443; GCA_001570385_03607; GCA_001570385_04233; GCA_001570385_04854; GCA_001570385_05271; GCA_001570385_05643; GCA_001570385_05831; GCA_001570385_06578; GCA_001570385_06579; GCA_001570385_07507; GCA_001570385_07680; GCA_001570385_07791; GCA_001570385_07792; GCA_001570385_07891; GCA_001570385_07916; GCA_001570385_07917; GCA_001570385_07971; GCA_001570385_07972; GCA_001570385_08016
Bacterial regulatory proteins, tetR family, and Aldo/keto reductase family: GCA_001570385_00320; GCA_001570385_01903; GCA_001570385_01904; GCA_001570385_02166; GCA_001570385_02327; GCA_001570385_02412; GCA_001570385_02413; GCA_001570385_03607; GCA_001570385_04854; GCA_001570385_05271; GCA_001570385_05831; GCA_001570385_06578; GCA_001570385_06579; GCA_001570385_07791; GCA_001570385_07792; GCA_001570385_07891; GCA_001570385_07916; GCA_001570385_07917; GCA_001570385_08016
Bacterial regulatory proteins, tetR family, and Zinc-binding dehydrogenase: GCA_001570385_01903; GCA_001570385_01904; GCA_001570385_02166; GCA_001570385_02327; GCA_001570385_02412; GCA_001570385_02413; GCA_001570385_03607; GCA_001570385_04854; GCA_001570385_05271; GCA_001570385_05831; GCA_001570385_07791; GCA_001570385_07792; GCA_001570385_07891; GCA_001570385_08016
Bacterial regulatory proteins, tetR family: GCA_001570385_02327; GCA_001570385_04854; GCA_001570385_05271; GCA_001570385_07891; GCA_001570385_08016
Mixed, incl. acetyl-CoA metabolic process, and Thiolase, N-terminal domain: GCA_001570385_00453; GCA_001570385_00454; GCA_001570385_00455; GCA_001570385_00456; GCA_001570385_00458; GCA_001570385_00459; GCA_001570385_00460; GCA_001570385_00466; GCA_001570385_00467; GCA_001570385_00468; GCA_001570385_00469; GCA_001570385_00470; GCA_001570385_00471; GCA_001570385_00472; GCA_001570385_00473; GCA_001570385_00477; GCA_001570385_00478; GCA_001570385_00479; GCA_001570385_00480
Mixed, incl. Zinc-binding dehydrogenase, and Enoyl-(Acyl carrier protein) reductase: GCA_001570385_01903; GCA_001570385_01904; GCA_001570385_02412; GCA_001570385_02413; GCA_001570385_07791; GCA_001570385_07792
Mixed, incl. acetyl-CoA metabolic process, and Ring hydroxylating beta subunit: GCA_001570385_00466; GCA_001570385_00467; GCA_001570385_00468; GCA_001570385_00469; GCA_001570385_00470; GCA_001570385_00471; GCA_001570385_00472; GCA_001570385_00473; GCA_001570385_00477; GCA_001570385_00478; GCA_001570385_00479; GCA_001570385_00480
Bacterial regulatory proteins, tetR family: GCA_001570385_01210; GCA_001570385_02443; GCA_001570385_04233; GCA_001570385_05643; GCA_001570385_07507
acetyl-CoA metabolic process, and Thiolase, N-terminal domain: GCA_001570385_00469; GCA_001570385_00470; GCA_001570385_00471; GCA_001570385_00472; GCA_001570385_00473
Mostly uncharacterized, incl. Tricarboxylic acid biosynthetic process, and Conserved region in glutamate synthase: GCA_001570385_00193; GCA_001570385_00194; GCA_001570385_00441; GCA_001570385_00442; GCA_001570385_00443; GCA_001570385_00444; GCA_001570385_00445; GCA_001570385_00446; GCA_001570385_00447; GCA_001570385_02794; GCA_001570385_02795; GCA_001570385_02796; GCA_001570385_02797; GCA_001570385_02798; GCA_001570385_02799; GCA_001570385_02801; GCA_001570385_02802; GCA_001570385_05940; GCA_001570385_05941; GCA_001570385_06094; GCA_001570385_06672; GCA_001570385_06673; GCA_001570385_06674; GCA_001570385_06675; GCA_001570385_06676
Mostly uncharacterized, incl. Tricarboxylic acid biosynthetic process, and Conserved region in glutamate synthase: GCA_001570385_00193; GCA_001570385_00194; GCA_001570385_00441; GCA_001570385_00442; GCA_001570385_00443; GCA_001570385_00444; GCA_001570385_00445; GCA_001570385_00446; GCA_001570385_00447; GCA_001570385_02794; GCA_001570385_02795; GCA_001570385_02796; GCA_001570385_02797; GCA_001570385_05940; GCA_001570385_05941; GCA_001570385_06094
Mixed, incl. Conserved region in glutamate synthase, and Tricarboxylic acid biosynthetic process: GCA_001570385_00443; GCA_001570385_00444; GCA_001570385_00445; GCA_001570385_00446; GCA_001570385_00447
Mixed, incl. Methyltransferase domain, and Methyltransferase domain: GCA_001570385_02794; GCA_001570385_02795; GCA_001570385_02796; GCA_001570385_02797; GCA_001570385_06094
Mixed, incl. Steroid dehydrogenase activity, acting on the CH-CH group of donors, and Phosphotransferase enzyme family: GCA_001570385_06672; GCA_001570385_06673; GCA_001570385_06674; GCA_001570385_06675; GCA_001570385_06676
Mixed, incl. Bacterial regulatory proteins, tetR family, and DNA alkylation repair enzyme: GCA_001570385_00481; GCA_001570385_01856; GCA_001570385_01857; GCA_001570385_01858; GCA_001570385_02040; GCA_001570385_02041; GCA_001570385_02043; GCA_001570385_02378; GCA_001570385_02787; GCA_001570385_04756; GCA_001570385_04760; GCA_001570385_04761; GCA_001570385_05317; GCA_001570385_05943; GCA_001570385_05944; GCA_001570385_06084; GCA_001570385_06452; GCA_001570385_06455; GCA_001570385_06456; GCA_001570385_06457; GCA_001570385_06458; GCA_001570385_06994
Bacterial regulatory proteins, tetR family, and DNA alkylation repair enzyme: GCA_001570385_00481; GCA_001570385_01856; GCA_001570385_01857; GCA_001570385_01858; GCA_001570385_02040; GCA_001570385_02041; GCA_001570385_02043; GCA_001570385_02378; GCA_001570385_02787; GCA_001570385_04756; GCA_001570385_04760; GCA_001570385_04761; GCA_001570385_05317; GCA_001570385_05943; GCA_001570385_05944; GCA_001570385_06084; GCA_001570385_06994
Mostly uncharacterized, incl. DNA topoisomerase type I (single strand cut, ATP-independent) activity, and Initiation factor: GCA_001570385_00481; GCA_001570385_01856; GCA_001570385_01857; GCA_001570385_01858; GCA_001570385_02040; GCA_001570385_02041; GCA_001570385_02043; GCA_001570385_02378; GCA_001570385_05943; GCA_001570385_05944; GCA_001570385_06084; GCA_001570385_06994
